L-lysine biosynthesis via DAP pathway in Kribbella solani

Class: Amino-acid biosynthesis. Proteins placed by automatic annotation (unreviewed entries).

Sub-pathway: (S)-tetrahydrodipicolinate from L-aspartate
Step 1 of 4: aspartate kinase (EC 2.7.2.4). Genes: HDA44_004824 (A0A841DS70)
  L-aspartate + ATP = 4-phospho-L-aspartate + ADP [RHEA:23776]
Step 2 of 4: aspartate-semialdehyde dehydrogenase (EC 1.2.1.11). Genes: asd (HDA44_002880, A0A841DP15), asd (HDA44_004823, A0A841DSB4)
  L-aspartate 4-semialdehyde + phosphate + NADP(+) = 4-phospho-L-aspartate + NADPH + H(+) [RHEA:24284]
Step 3 of 4: 4-hydroxy-tetrahydrodipicolinate synthase (EC 4.3.3.7). Genes: dapA (HDA44_002295, A0A841DII9)
  L-aspartate 4-semialdehyde + pyruvate = (2S,4S)-4-hydroxy-2,3,4,5-tetrahydrodipicolinate + H2O + H(+) [RHEA:34171]
Step 4 of 4: 4-hydroxy-tetrahydrodipicolinate reductase (EC 1.17.1.8). Genes: dapB (HDA44_002309, A0A841DUI2)
  (S)-2,3,4,5-tetrahydrodipicolinate + NAD(+) + H2O = (2S,4S)-4-hydroxy-2,3,4,5-tetrahydrodipicolinate + NADH + H(+) [RHEA:35323]
  (S)-2,3,4,5-tetrahydrodipicolinate + NADP(+) + H2O = (2S,4S)-4-hydroxy-2,3,4,5-tetrahydrodipicolinate + NADPH + H(+) [RHEA:35331]

Sub-pathway: LL-2,6-diaminopimelate from (S)-tetrahydrodipicolinate (succinylase route)
Step 1 of 3: 2,3,4,5-tetrahydropyridine-2,6-dicarboxylate N-succinyltransferase (EC 2.3.1.117). Genes: dapD (HDA44_006864, A0A841DY63)
  (S)-2,3,4,5-tetrahydrodipicolinate + succinyl-CoA + H2O = (S)-2-succinylamino-6-oxoheptanedioate + CoA [RHEA:17325]
Step 3 of 3: succinyl-diaminopimelate desuccinylase (EC 3.5.1.18). Genes: HDA44_000088 (A0A841DJU4)
  N-succinyl-(2S,6S)-2,6-diaminopimelate + H2O = (2S,6S)-2,6-diaminopimelate + succinate [RHEA:22608]

Sub-pathway: DL-2,6-diaminopimelate from LL-2,6-diaminopimelate
Step 1 of 1: diaminopimelate epimerase (EC 5.1.1.7). Genes: dapF (HDA44_000462, A0A841DGU9)
  (2S,6S)-2,6-diaminopimelate = meso-2,6-diaminopimelate [RHEA:15393]

Sub-pathway: L-lysine from DL-2,6-diaminopimelate
Step 1 of 1: diaminopimelate decarboxylase (EC 4.1.1.20). Genes: lysA (HDA44_000102, A0A841DFT7)
  meso-2,6-diaminopimelate + H(+) = L-lysine + CO2 [RHEA:15101]
